Organism: Panicum hallii
Source: PhalliiCyc enzyme list, placed on PMN pathways by enzyme name (computationally predicted pathway/genome database)

Reaction steps:
1. geranyl diphosphate + 3-methylbut-3-en-1-yl diphosphate => (2E,6E)-farnesyl diphosphate + diphosphate (EC 2.5.1.10)
   enzyme: farnesyl diphosphate synthase, encoded by Pahal.5G190700, Pahal.5G190800, Pahal.5G190900, Pahal.3G195300, Pahal.7G321500, Pahal.7G321600, Pahal.2G426100
2. (2E,6E)-farnesyl diphosphate + 3-methylbut-3-en-1-yl diphosphate => 2-cis,6-trans,10-trans-geranylgeranyl diphosphate + diphosphate (EC 2.5.1)
   no enzyme is linked to this step in the database
3. a di-trans, poly-cis-polyisoprenyl diphosphate + 3-methylbut-3-en-1-yl diphosphate => diphosphate + a di-trans, poly-cis-polyisoprenyl diphosphate (EC 2.5.1)
   no enzyme is linked to this step in the database
   follows step 1
4. an all-trans-polyisoprenyl diphosphate + 3-methylbut-3-en-1-yl diphosphate => an all-trans-polyisoprenyl diphosphate + diphosphate (EC 2.5.1)
   no enzyme is linked to this step in the database
   follows step 1

Genes (7): Pahal.5G190700, Pahal.5G190800, Pahal.5G190900, Pahal.3G195300, Pahal.7G321500, Pahal.7G321600, Pahal.2G426100

Pathway name: polyisoprenoid biosynthesis

Identifier: PWYQT-4449
Pathway class: Cofactor, Carrier, and Vitamin Biosynthesis
Linked pathways: geranyl diphosphate -> geranyl diphosphate biosynthesis; all-trans-nonaprenyl diphosphate -> plastoquinol-9 biosynthesis I

Summary (from the reference record of this pathway):
General Information: Polyisoprenoid alcohols, such as polyisoprenols, are ubiquitous (even though they can be minor components) in membranes of most living organisms from bacteria, plants and mammals. They are hydrophobic linear polymers, consisting of up to twenty isoprene residues or a hundred carbon atoms (or many more in plants especially), linked head-to-tail, with a hydroxy group at one end (α-residue) and a hydrogen atom at the other (ω-end). In, polyprenols the α-residue has a double bond, which distinguishes them from the a dolichols (or dihydropolyprenols) where the double bond in the α-residue is hydroxylated. Polyisoprenoid alcohols are further differentiated by the geometrical configuration of the double bonds into three subgroups: (i) ω-di-trans-poly-cis-α, ω-tri-trans-poly-cis-α (rubber) (both subgroups are represented by the a cis,trans-polyisoprenyl diphosphate branch of this pathway), and ω-all-trans-α (an all-trans-polyisoprenyl diphosphate branch). For many years, it was assumed that polyprenols were only present in bacteria and plants, especially photosynthetic tissues, whereas dolichols were found in mammals or yeasts, but it is now known that dolichols can also occur at low levels in bacteria and plants and polyprenols in animal cells. Within a given species, components of one chain-length may predominate, but other homologues are usually present. The chain length of the main polyisoprenoid alcohols varies from 11 isoprene units in eubacteria, to 16 or 17 in Drosophila, 15 and 16 in yeasts, 19 in hamsters and 20 in pigs and humans. In plants, the range is from 8 to 22 units, but some species of plant have an additional class of polyprenols with up to 5000 units (rubbers [PMID 10803889]). In tissues, polyisoprenoid alcohols can be present in the free form, esterified with acetate or fatty acids, phosphorylated or monoglycosylated phosphorylated (various forms), depending on species and tissue. In Arabidopsis and many other higher plants, one of the most common trans-polyisoprenol is all-trans-nonaprenyl diphosphate, which contains nine isoprene units and is essential in the biosynthesis of plant quinones, such as ubiquinone-9 (UQ-9) and plastoquinone-9 (PQ-9) [PMID 12437513]. Plastoquinone and ubiquinone are known to be major prenylquinones in plants. Plastoquinone is essential for photosynthetic electron transfer in the chloroplast and ubiquinone is essential for respiratory electron transfer in the mitochondrion. Both quinones have the isoprenylated tail in the quinone structure moiety and the length of the prenyl side chain differs between species. Most plants possess nine or 10 units of the isoprenoid side chain of plastoquinone and ubiquinone: Arabidopsis contains PQ-9 and UQ-9. Two polyprenyl diphosphate synthases catalyzing this reaction have been identified in Arabidopsis (SPS1 and SPS2). SPS1 was shown to catalyze the formation of a range of polyprenyl diphosphate products when incubated in the presence of isopentenyl diphosphate and (2E,6E)-farnesyl diphosphate or geranylgeranyl diphosphate [PMID 15653808].
